Organism: Marinobacter persicus. Proteins placed by automatic annotation (unreviewed entries).

Sub-pathway: glycolate from 2-phosphoglycolate
Step 1 of 1: phosphoglycolate phosphatase (EC 3.1.3.18). Genes: SAMN05216429_102123 (A0A1I3QTF1)
  2-phosphoglycolate + H2O = glycolate + phosphate [RHEA:14369]

Pathway: glycolate biosynthesis (organic acid metabolism) in Marinobacter persicus.
